Reactions with no subsystem in Caloranaerobacter azorensis H53214 (part 7 of 13)
Subsystem of communityA_1156417_3_modelXA_717962_3_model (LuisSoares/MMinte), a genome-scale metabolic model of Caloranaerobacter azorensis H53214. It holds 2049 reactions and 1549 genes.

961. N2 Acetyl L ornithine L glutamate N acetyltransferase
   L Glutamate + N Acetylornithine <=> Ornithine + N Acetyl L glutamate  (cytosol_0)
   Genes: fig|717962.3.peg.2212

962. L ornithine carboxy lyase putrescine forming
   Ornithine + H => CO2 + Putrescine  (cytosol_0)
   Genes: (fig|717962.3.peg.318) or ((fig|717962.3.peg.2389) or RefSeq.717962.3.FP929038.CDS.1794089.1795276.fwd or (fig|717962.3.peg.1561) or RefSeq.717962.3.FP929038.CDS.2521658.2522938.rev)

963. S adenosylmethioninamine putrescine 3 aminopropyltransferase
   Putrescine + S Adenosylmethioninamine => H + 5 Methylthioadenosine + Spermidine  (cytosol_0)
   Genes: (fig|717962.3.peg.127) or RefSeq.717962.3.FP929038.CDS.323321.324184.fwd

964. Methylthioadenosine methylthioribohydrolase
   H2O + 5 Methylthioadenosine <=> Adenine + 5 Methylthio D ribose  (cytosol_0)
   Genes: ((fig|717962.3.peg.1081) or (fig|717962.3.peg.2206)) and ((fig|717962.3.peg.1081) or (fig|717962.3.peg.2206))

965. Adenine aminohydrolase
   H2O + H + Adenine => NH3 + HYXN  (cytosol_0)
   Genes: RefSeq.717962.3.FP929038.CDS.2491272.2493032.rev or (fig|717962.3.peg.2843) or (fig|717962.3.peg.2363) or RefSeq.717962.3.FP929038.CDS.3013626.3015359.fwd

966. IMP diphosphate phospho D ribosyltransferase
   PRPP + HYXN => PPi + H + IMP  (cytosol_0)
   Genes: fig|717962.3.peg.882

967. IMP L aspartate ligase GDP forming
   GTP + L Aspartate + IMP => Phosphate + GDP + 2 H + Adenylosuccinate  (cytosol_0)
   Genes: fig|717962.3.peg.1302

968. N6 1 2 dicarboxyethylAMP AMP lyase fumarate forming
   Adenylosuccinate <=> AMP + Fumarate  (cytosol_0)
   Genes: ((fig|717962.3.peg.150) or RefSeq.717962.3.FP929038.CDS.350878.352311.fwd) or ((fig|717962.3.peg.150) or RefSeq.717962.3.FP929038.CDS.350878.352311.fwd)

969. 2 Nomega L argininosuccinate arginine lyase fumarate forming
   L Argininosuccinate <=> L Arginine + Fumarate  (cytosol_0)
   Genes: RefSeq.717962.3.FP929038.CDS.3497706.3499082.rev or (fig|717962.3.peg.3305)

970. R05465
   L Arginine + Glyceraldehyde3 phosphate <=> Phosphate + H + L N2 2 Carboxyethylarginine  (cytosol_0)
   Genes: RefSeq.717962.3.FP929038.CDS.1228457.1229776.fwd or (fig|717962.3.peg.2197) or RefSeq.717962.3.FP929038.CDS.2326602.2327885.rev or (fig|717962.3.peg.1033)

971. L arginine carboxy lyase agmatine forming
   L Arginine + H => CO2 + Agmatine  (cytosol_0)
   Genes: (fig|717962.3.peg.318) or RefSeq.717962.3.FP929038.CDS.321846.323303.fwd or (fig|717962.3.peg.126)

972. ATP agmatine N4 phosphotransferase
   ATP + Agmatine <=> ADP + 2 H + N4 Phosphoagmatine  (cytosol_0)
   Genes: RefSeq_._717962_._3_._FP929038_._CDS_._3513993_._3515048_._fwd

973. Agmatine iminohydrolase
   H2O + Agmatine => NH3 + N Carbamoylputrescine  (cytosol_0)
   Genes: RefSeq.717962.3.FP929038.CDS.326678.327844.fwd or (fig|717962.3.peg.130)

974. L arginine taurine amidinotransferase
   L Arginine + Taurine <=> Ornithine + Taurocyamine  (cytosol_0)
   Genes: fig|717962.3.peg.2654

975. L Citrulline N5 carbamoyldihydrolase
   H2O + 2 H + Citrulline <=> CO2 + NH3 + Ornithine  (cytosol_0)
   Genes: fig|717962.3.peg.2949

976. L Arginine glycine amidinotransferase
   Glycine + L Arginine <=> Ornithine + Glycocyamine  (cytosol_0)
   Genes: fig|717962.3.peg.2654

977. N2 Acetyl L ornithine amidohydrolase
   H2O + N Acetylornithine <=> Acetate + Ornithine  (cytosol_0)
   Genes: (fig|717962.3.peg.2291) or (fig|717962.3.peg.175) or (fig|717962.3.peg.434)

978. N6 Acetyl LL 2 6 diaminoheptanedioate amidohydrolase
   H2O + N acetyl LL 2 6 diaminopimelate <=> Acetate + LL 2 6 Diaminopimelate  (cytosol_0)
   Genes: fig|717962.3.peg.168

979. R05138
   Acetate + H + Oxopent 4 enoate <=> H2O + 2 Hydroxy 6 oxo hept 2 4 dienoate  (cytosol_0)
   Genes: fig|717962.3.peg.1091

980. Acetoacetyl CoA acetate CoA transferase
   Acetate + Acetoacetyl CoA <=> Acetyl CoA + Acetoacetate  (cytosol_0)
   Genes: unknown gene and ((fig|717962.3.peg.1005) or (fig|717962.3.peg.2367))

981. Hexanoyl CoA acetyl CoA C acyltransferase
   Acetyl CoA + Hexanoyl CoA <=> CoA + 3 Oxooctanoyl CoA  (cytosol_0)
   Genes: RefSeq.717962.3.FP929038.CDS.3123988.3125163.rev or (fig|717962.3.peg.2953) or (fig|717962.3.peg.1678) or (fig|717962.3.peg.1332) or (fig|717962.3.peg.1427)

982. S hydroxyoctanoyl CoA NAD oxidoreductase
   NAD + S Hydroxyoctanoyl CoA <=> NADH + H + 3 Oxooctanoyl CoA  (cytosol_0)
   Genes: (unknown gene and (RefSeq.717962.3.FP929038.CDS.1502650.1503489.rev or RefSeq.717962.3.FP929038.CDS.1087182.1088129.fwd or RefSeq.717962.3.FP929038.CDS.3123121.3123960.rev or (fig|717962.3.peg.1333) or RefSeq.717962.3.FP929038.CDS.1535270.1536223.fwd or RefSeq.717962.3.FP929038.CDS.3385048.3386019.rev or RefSeq.717962.3.FP929038.CDS.3125179.3126084.rev)) or (RefSeq.717962.3.FP929038.CDS.1502650.1503489.rev or RefSeq.717962.3.FP929038.CDS.1087182.1088129.fwd or RefSeq.717962.3.FP929038.CDS.3123121.3123960.rev or (fig|717962.3.peg.1333) or RefSeq.717962.3.FP929038.CDS.1535270.1536223.fwd or RefSeq.717962.3.FP929038.CDS.3385048.3386019.rev or RefSeq.717962.3.FP929038.CDS.3125179.3126084.rev)

983. acetyl CoA 3 methyl 2 oxobutanoate C acetyltransferase thioester hydrolysing carboxymethyl forming
   H2O + Acetyl CoA + 3 Methyl 2 oxobutanoate => CoA + H + 2 Isopropylmalate  (cytosol_0)
   Genes: (fig|717962.3.peg.3119) or (fig|717962.3.peg.3038)

984. 2 Isopropylmalate hydro lyase
   2 Isopropylmalate <=> H2O + 2 Isopropylmaleate  (cytosol_0)
   Genes: ((fig|717962.3.peg.1925) or (fig|717962.3.peg.1927)) or ((fig|717962.3.peg.1924) or (fig|717962.3.peg.1926)) or (((fig|717962.3.peg.1924) or (fig|717962.3.peg.1926)) and ((fig|717962.3.peg.1925) or (fig|717962.3.peg.1927)))

985. 3 Isopropylmalate hydro lyase
   3 Isopropylmalate <=> H2O + 2 Isopropylmaleate  (cytosol_0)
   Genes: ((fig|717962.3.peg.1925) or (fig|717962.3.peg.1927)) or ((fig|717962.3.peg.1924) or (fig|717962.3.peg.1926)) or (((fig|717962.3.peg.1924) or (fig|717962.3.peg.1926)) and ((fig|717962.3.peg.1925) or (fig|717962.3.peg.1927)))

986. acetaldehyde NAD oxidoreductase CoA acetylating
   NAD + CoA + Acetaldehyde <=> NADH + Acetyl CoA + H  (cytosol_0)
   Genes: (fig|717962.3.peg.397) or (fig|717962.3.peg.2447)

987. Acetyl CoA acetyl CoA C acetyltransferase
   2 Acetyl CoA <=> CoA + Acetoacetyl CoA  (cytosol_0)
   Genes: (RefSeq.717962.3.FP929038.CDS.3123988.3125163.rev or (fig|717962.3.peg.2953) or (fig|717962.3.peg.1678) or (fig|717962.3.peg.1332) or (fig|717962.3.peg.1427)) or (RefSeq.717962.3.FP929038.CDS.1645130.1646314.fwd or RefSeq.717962.3.FP929038.CDS.1903496.1904677.fwd or (fig|717962.3.peg.2953) or (fig|717962.3.peg.1678) or (fig|717962.3.peg.1332) or (fig|717962.3.peg.1427))

988. S 3 Hydroxybutanoyl CoA NADP oxidoreductase
   NADP + S 3 Hydroxybutyryl CoA <=> NADPH + H + Acetoacetyl CoA  (cytosol_0)
   Genes: ((fig|717962.3.peg.2952) or (fig|717962.3.peg.1304) or (fig|717962.3.peg.3201) or (fig|717962.3.peg.849)) or ((fig|717962.3.peg.2952) or (fig|717962.3.peg.1304) or (fig|717962.3.peg.3201) or (fig|717962.3.peg.849))

989. S 3 Hydroxybutanoyl CoA NAD oxidoreductase
   NAD + S 3 Hydroxybutyryl CoA <=> NADH + H + Acetoacetyl CoA  (cytosol_0)
   Genes: (unknown gene and (RefSeq.717962.3.FP929038.CDS.1502650.1503489.rev or RefSeq.717962.3.FP929038.CDS.1087182.1088129.fwd or RefSeq.717962.3.FP929038.CDS.3123121.3123960.rev or (fig|717962.3.peg.1333) or RefSeq.717962.3.FP929038.CDS.1535270.1536223.fwd or RefSeq.717962.3.FP929038.CDS.3385048.3386019.rev or RefSeq.717962.3.FP929038.CDS.3125179.3126084.rev)) or (RefSeq.717962.3.FP929038.CDS.1502650.1503489.rev or RefSeq.717962.3.FP929038.CDS.1087182.1088129.fwd or RefSeq.717962.3.FP929038.CDS.3123121.3123960.rev or (fig|717962.3.peg.1333) or RefSeq.717962.3.FP929038.CDS.1535270.1536223.fwd or RefSeq.717962.3.FP929038.CDS.3385048.3386019.rev or RefSeq.717962.3.FP929038.CDS.3125179.3126084.rev)

990. S 3 Hydroxybutanoyl CoA NADP oxidoreductase
   NADP + 3 Hydroxybutanoyl CoA <=> NADPH + 2 H + Acetoacetyl CoA  (cytosol_0)
   Genes: (fig|717962.3.peg.2952) or (fig|717962.3.peg.1304) or (fig|717962.3.peg.3201) or (fig|717962.3.peg.849)

991. Butanoyl CoA acetoacetate CoA transferase
   Butyryl CoA + Acetoacetate <=> Butyrate + Acetoacetyl CoA  (cytosol_0)
   Genes: fig|717962.3.peg.3217

992. succinyl CoA acetoacetate CoA transferase
   Succinyl CoA + Acetoacetate <=> Succinate + Acetoacetyl CoA  (cytosol_0)
   Genes: ((fig|717962.3.peg.1347) or (fig|717962.3.peg.581)) or ((fig|717962.3.peg.3217) and unknown gene) or ((fig|717962.3.peg.3216) or (fig|717962.3.peg.1348))

993. R06904
   Succinyl CoA + Naphthyl 2 methyl succinic acid <=> Succinate + Naphthyl 2 methyl succinyl CoA  (cytosol_0)
   Genes: unknown gene and ((fig|717962.3.peg.1005) or (fig|717962.3.peg.2367))

994. fumarate reductase
   Fumarate + Menaquinol 8 <=> Succinate + Menaquinone 8  (cytosol_0)
   Genes: (fig|717962.3.peg.84) or unknown genes and (fig|717962.3.peg.2746)) or ((fig|717962.3.peg.85) and (fig|717962.3.peg.84))

995. fumarate reductase
   Fumarate + 2 Demethylmenaquinol 8 <=> Succinate + 2 Demethylmenaquinone 8  (cytosol_0)
   Genes: (fig|717962.3.peg.84) or unknown genes and (fig|717962.3.peg.2746)) or ((fig|717962.3.peg.85) and (fig|717962.3.peg.84))

996. fumarate reductase complex ie FRD involved in anaerobic respiration repressed in aerobic respiration
   Succinate + Ubiquinone 8 <=> Fumarate + Ubiquinol 8  (cytosol_0)
   Genes: (fig|717962.3.peg.84) or unknown genes and (fig|717962.3.peg.2746)) or ((fig|717962.3.peg.85) and (fig|717962.3.peg.84))

997. S malate hydro lyase fumarate forming
   L Malate <=> H2O + Fumarate  (cytosol_0)
   Genes: (fig|717962.3.peg.293) or (fig|717962.3.peg.292)

998. 1 5 Phosphoribosyl 5 amino 4 N succinocarboxamide imidazole AMP lyase
   SAICAR <=> H + Fumarate + AICAR  (cytosol_0)
   Genes: ((fig|717962.3.peg.150) or RefSeq.717962.3.FP929038.CDS.350878.352311.fwd) or ((fig|717962.3.peg.150) or RefSeq.717962.3.FP929038.CDS.350878.352311.fwd)

999. Succinate acceptor oxidoreductase
   Fumarate + FADH2 => FAD + Succinate + H  (cytosol_0)
   Genes: ((fig|717962.3.peg.85) and unknown gene and (fig|717962.3.peg.84)) or (fig|717962.3.peg.2746)

1000. 10 Formyltetrahydrofolate 5 phosphoribosyl 5 amino 4 imidazolecarboxamide formyltransferase
   10 Formyltetrahydrofolate + AICAR <=> Tetrahydrofolate + FAICAR  (cytosol_0)
   Genes: (fig|717962.3.peg.1410) and (fig|717962.3.peg.1410)

1001. 5 10 methylenetetrahydrofolate NADPH dUMP C methyltransferase
   5 10 Methylenetetrahydrofolate + dUMP + FADH2 <=> FAD + H + Tetrahydrofolate + dTMP  (cytosol_0)
   Genes: RefSeq_._717962_._3_._FP929038_._CDS_._2665062_._2665841_._rev

1002. 5 Formyltetrahydrofolate L glutamate N formiminotransferase
   L Glutamate + 5 Formyltetrahydrofolate <=> H + Tetrahydrofolate + N Formyl L glutamate  (cytosol_0)
   Genes: RefSeq.717962.3.FP929038.CDS.2536311.2537267.rev or (fig|717962.3.peg.2403)

1003. glycine synthase
   NAD + Glycine + Tetrahydrofolate <=> NADH + CO2 + NH3 + 5 10 Methylenetetrahydrofolate  (cytosol_0)
   Genes: fig|717962.3.peg.2816

1004. 5 10 methylenetetrahydrofolate NADP oxidoreductase
   NADP + 5 10 Methylenetetrahydrofolate <=> NADPH + 5 10 Methenyltetrahydrofolate  (cytosol_0)
   Genes: (fig|717962.3.peg.1902) and (fig|717962.3.peg.1902)

1005. 5 10 Methenyltetrahydrofolate 5 hydrolase decyclizing
   H2O + 5 10 Methenyltetrahydrofolate <=> H + 10 Formyltetrahydrofolate  (cytosol_0)
   Genes: (fig|717962.3.peg.1903) or ((fig|717962.3.peg.1902) and (fig|717962.3.peg.1902))

1006. 10 Formyltetrahydrofolate L glutamate ligase ADP forming
   ATP + L Glutamate + 10 Formyltetrahydrofolate => ADP + Phosphate + H + 10 Formyl THF L glutamate  (cytosol_0)
   Genes: ((fig|717962.3.peg.1292) or (fig|717962.3.peg.1480)) and ((fig|717962.3.peg.1292) or (fig|717962.3.peg.1480))

1007. Formate tetrahydrofolate ligase ADP forming
   ATP + Formate + Tetrahydrofolate <=> ADP + Phosphate + 10 Formyltetrahydrofolate  (cytosol_0)
   Genes: fig|717962.3.peg.1903

1008. 10 Formyltetrahydrofolate 5 phosphoribosylglycinamide formyltransferase
   10 Formyltetrahydrofolate + GAR <=> H + Tetrahydrofolate + N Formyl GAR  (cytosol_0)
   Genes: (fig|717962.3.peg.2816) or (fig|717962.3.peg.2816)

1009. R04326
   2 H + Tetrahydrofolate + N Formyl GAR <=> H2O + 5 10 Methenyltetrahydrofolate + GAR  (cytosol_0)
   Genes: fig|717962.3.peg.2816

1010. S Aminomethyldihydrolipoylprotein 6S tetrahydrofolate aminomethyltransferase ammonia forming
   H2O + 5 10 Methenyltetrahydrofolate <=> H + 5 Formyltetrahydrofolate  (cytosol_0)
   Genes: fig|717962.3.peg.2816

1011. 5 Formyltetrahydrofolate cyclo ligase ADP forming
   ATP + 5 Formyltetrahydrofolate => ADP + Phosphate + 5 10 Methenyltetrahydrofolate  (cytosol_0)
   Genes: fig|717962.3.peg.1624

1012. 5 Methyltetrahydrofolate L homocysteine S methyltransferase
   Homocysteine + 5 Methyltetrahydrofolate <=> L Methionine + Tetrahydrofolate  (cytosol_0)
   Genes: ((fig|717962.3.peg.3281) or (fig|717962.3.peg.3282)) or RefSeq.717962.3.FP929038.CDS.1289555.1290352.fwd

1013. ATP L methionine S adenosyltransferase
   H2O + ATP + L Methionine => Phosphate + PPi + S Adenosyl L methionine + H  (cytosol_0)
   Genes: (fig|717962.3.peg.749) or (fig|717962.3.peg.683)

1014. R07481
   S Adenosyl L methionine + Cycloartenol <=> S Adenosyl homocysteine + H + 24 Methylenecycloartanol  (cytosol_0)
   Genes: RefSeq.717962.3.FP929038.CDS.2525437.2526285.rev or (fig|717962.3.peg.2393)

1015. S Adenosyl L homocysteine homocysteinylribohydrolase
   H2O + S Adenosyl homocysteine <=> Adenine + S Ribosylhomocysteine  (cytosol_0)
   Genes: ((fig|717962.3.peg.1081) or (fig|717962.3.peg.2206)) and ((fig|717962.3.peg.1081) or (fig|717962.3.peg.2206))

1016. ATP 3 dephospho CoA 5 triphosphoribosyltransferase
   ATP + Dephospho CoA <=> Adenine + 2 5 triphosphoribosyl 3 dephospho CoA  (cytosol_0)
   Genes: (fig|717962.3.peg.979) or RefSeq.717962.3.FP929038.CDS.1175569.1176207.rev

1017. AMP diphosphate phospho D ribosyltransferase
   PRPP + Adenine => PPi + AMP + H  (cytosol_0)
   Genes: RefSeq.717962.3.FP929038.CDS.2507671.2508195.rev or (fig|717962.3.peg.2375)

1018. Adenosine phosphate alpha D ribosyltransferase
   Phosphate + Adenosine <=> Adenine + Ribose 1 phosphate  (cytosol_0)
   Genes: (fig|717962.3.peg.267) or RefSeq.717962.3.FP929038.CDS.84372.85091.fwd

1019. Deoxyadenosine orthophosphate ribosyltransferase
   Phosphate + Deoxyadenosine <=> Adenine + deoxyribose 1 phosphate  (cytosol_0)
   Genes: (fig|717962.3.peg.267) or RefSeq.717962.3.FP929038.CDS.84372.85091.fwd

1020. 2 deoxy D ribose 1 phosphate 1 5 phosphomutase
   deoxyribose 1 phosphate <=> deoxyribose 5 phosphate  (cytosol_0)
   Genes: RefSeq.717962.3.FP929038.CDS.2068305.2069504.rev or (fig|717962.3.peg.1916)

1021. 2 deoxy D ribose 5 phosphate acetaldehyde lyase D glyceraldehyde 3 phosphate forming
   deoxyribose 5 phosphate <=> Acetaldehyde + Glyceraldehyde3 phosphate  (cytosol_0)
   Genes: RefSeq.717962.3.FP929038.CDS.2824143.2824394.fwd or (fig|717962.3.peg.2671) or (fig|717962.3.peg.1863)

1022. Acetaldehyde NAD oxidoreductase
   H2O + NAD + Acetaldehyde => NADH + Acetate + 2 H  (cytosol_0)
   Genes: fig|717962.3.peg.3063

1023. cobalt precorrin 5A acylhydrolase
   H2O + Cobalt precorrin 5 <=> Acetaldehyde + Cobalt precorrin 5B  (cytosol_0)
   Genes: RefSeq_._717962_._3_._FP929038_._CDS_._1290357_._1291454_._fwd

1024. ethanol NAD oxidoreductase
   NAD + Ethanol <=> NADH + H + Acetaldehyde  (cytosol_0)
   Genes: ((fig|717962.3.peg.2447) or (fig|717962.3.peg.200)) or ((fig|717962.3.peg.2447) or (fig|717962.3.peg.200))

1025. L threonine acetaldehyde lyase glycine forming
   L Threonine <=> Glycine + Acetaldehyde  (cytosol_0)
   Genes: fig|717962.3.peg.34

1026. Gly Try aminopeptidase
   H2O + Gly Tyr <=> Glycine + L Tyrosine  (cytosol_0)
   Genes: ((fig|717962.3.peg.1222) or (fig|717962.3.peg.1865)) or (fig|717962.3.peg.2747) or (fig|717962.3.peg.644) or (fig|717962.3.peg.644)

1027. Glycocholate amidohydrolase
   H2O + Glycocholate <=> Glycine + Cholate  (cytosol_0)
   Genes: RefSeq.717962.3.FP929038.CDS.589181.590149.fwd or (fig|717962.3.peg.1366) or RefSeq.717962.3.FP929038.CDS.1348021.1348872.fwd or (fig|717962.3.peg.505) or RefSeq.717962.3.FP929038.CDS.734350.734919.fwd

1028. RXN0 6983c
   H2O + Gly Gln <=> Glycine + L Glutamine  (cytosol_0)
   Genes: ((fig|717962.3.peg.1222) or (fig|717962.3.peg.1865)) or (fig|717962.3.peg.2747) or (fig|717962.3.peg.644) or (fig|717962.3.peg.644)

1029. Gly Cys aminopeptidase
   H2O + Gly Cys <=> Glycine + L Cysteine  (cytosol_0)
   Genes: ((fig|717962.3.peg.1222) or (fig|717962.3.peg.1865)) or (fig|717962.3.peg.2747) or (fig|717962.3.peg.644) or (fig|717962.3.peg.644)

1030. methionyl aminopeptidase
   H2O + gly glu L <=> L Glutamate + Glycine  (cytosol_0)
   Genes: ((fig|717962.3.peg.1222) or (fig|717962.3.peg.1865)) or (fig|717962.3.peg.2747) or (fig|717962.3.peg.644) or (fig|717962.3.peg.644)

1031. ATP L glutamate 5 phosphotransferase
   ATP + L Glutamate <=> ADP + L Glutamyl 5 phosphate  (cytosol_0)
   Genes: RefSeq.717962.3.FP929038.CDS.1849668.1850567.fwd or (fig|717962.3.peg.1622)

1032. L glutamate 5 semialdehyde NADP 5 oxidoreductase phosphorylating
   NADPH + H + L Glutamyl 5 phosphate => NADP + Phosphate + L Glutamate5 semialdehyde  (cytosol_0)
   Genes: fig|717962.3.peg.1625

1033. R03314
   L Glutamate5 semialdehyde => H2O + H + 1 Pyrroline 5 carboxylate  (cytosol_0)
   Genes: unknown gene

1034. L Proline NADP 5 oxidoreductase
   NADP + L Proline <=> NADPH + 2 H + 1 Pyrroline 5 carboxylate  (cytosol_0)
   Genes: (fig|717962.3.peg.1751) or RefSeq.717962.3.FP929038.CDS.1977158.1977952.rev

1035. L Proline NAD 5 oxidoreductase
   NAD + L Proline <=> NADH + 2 H + 1 Pyrroline 5 carboxylate  (cytosol_0)
   Genes: (fig|717962.3.peg.1751) or RefSeq.717962.3.FP929038.CDS.1977158.1977952.rev

1036. 5 Amino 2 oxopentanoate 2 oxoglutarate aminotransferase
   2 Oxoglutarate + L histidinol phosphate <=> L Glutamate + imidazole acetol phosphate  (cytosol_0)
   Genes: ((fig|717962.3.peg.3065) or RefSeq.717962.3.FP929038.CDS.3233528.3234622.fwd) and unknown gene

1037. 5 Glutamyl peptide amino acid 5 glutamyltransferase
   L Glutamate + L 3 Cyanoalanine <=> H2O + gamma Glutamyl beta cyanoalanine  (cytosol_0)
   Genes: fig|717962.3.peg.902

1038. L glutamate tRNAGlu ligase AMP forming
   ATP + L Glutamate + tRNA Glu => PPi + AMP + H + L Glutamyl tRNA Glu  (cytosol_0)
   Genes: fig|717962.3.peg.3206

1039. L glutamate semialdehyde NADP oxidoreductaseL glutamyl tRNAGlu forming
   NADPH + H + L Glutamyl tRNA Glu <=> NADP + L Glutamate1 semialdehyde + tRNA Glu  (cytosol_0)
   Genes: RefSeq.717962.3.FP929038.CDS.3324278.3325522.fwd or (fig|717962.3.peg.3148)

1040. N2 Acetyl L ornithine 2 oxoglutarate aminotransferase
   2 Oxoglutarate + N Acetylornithine <=> L Glutamate + 2 Acetamido 5 oxopentanoate  (cytosol_0)
   Genes: fig|717962.3.peg.2210

1041. L Isoleucine 2 oxoglutarate aminotransferase
   2 Oxoglutarate + L Isoleucine <=> L Glutamate + 3MOP  (cytosol_0)
   Genes: fig|717962.3.peg.2391

1042. L glutamine D fructose 6 phosphate isomerase deaminating
   L Glutamine + D fructose 6 phosphate <=> L Glutamate + D Glucosamine phosphate  (cytosol_0)
   Genes: (fig|717962.3.peg.280) or (fig|717962.3.peg.279) or (fig|717962.3.peg.278) or (fig|717962.3.peg.1265)

1043. R05225
   4 H2O + 4 ATP + 4 L Glutamine + Adenosyl cobyrinate diamide <=> 4 ADP + 4 Phosphate + 4 L Glutamate + 4 H + Adenosylcobyric acid  (cytosol_0)
   Genes: fig|717962.3.peg.1028

1044. L tyrosine 2 oxoglutarate aminotransferase
   2 Oxoglutarate + L Tyrosine <=> L Glutamate + p hydroxyphenylpyruvate  (cytosol_0)
   Genes: ((fig|717962.3.peg.271) or (fig|717962.3.peg.3064) or (fig|717962.3.peg.976) or (fig|717962.3.peg.587)) or (fig|717962.3.peg.3064) or (((fig|717962.3.peg.3065) or RefSeq.717962.3.FP929038.CDS.3233528.3234622.fwd) and unknown gene)

1045. L Glutamate ammonia ligase ADP forming
   ATP + NH3 + L Glutamate => ADP + Phosphate + L Glutamine + H  (cytosol_0)
   Genes: (fig|717962.3.peg.1628) or (fig|717962.3.peg.3108)

1046. Deamido NAD L glutamine amido ligase AMP forming
   H2O + ATP + L Glutamine + Deamido NAD => NAD + PPi + AMP + L Glutamate + 2 H  (cytosol_0)
   Genes: (fig|717962.3.peg.3243) or RefSeq.717962.3.FP929038.CDS.3395024.3398782.fwd

1047. methionyl aminopeptidase
   H2O + ala L glu L <=> L Glutamate + L Alanine  (cytosol_0)
   Genes: ((fig|717962.3.peg.1222) or (fig|717962.3.peg.1865)) or (fig|717962.3.peg.2747) or (fig|717962.3.peg.644) or (fig|717962.3.peg.644)

1048. 4 Hydroxy L glutamate 2 oxoglutarate aminotransferase
   2 Oxoglutarate + 4 Hydroxy L glutamate <=> L Glutamate + 4 Hydroxy 2 oxoglutarate  (cytosol_0)
   Genes: (fig|717962.3.peg.271) or (fig|717962.3.peg.3064) or (fig|717962.3.peg.976) or (fig|717962.3.peg.587)

1049. N Formimino L glutamate formiminohydrolase
   L Glutamate + Formamide => H2O + N Formimino L glutamate  (cytosol_0)
   Genes: fig|717962.3.peg.1410

1050. 5 Formiminotetrahydrofolate L glutamate N formiminotransferase
   L Glutamate + 5 Formiminotetrahydrofolate <=> Tetrahydrofolate + N Formimino L glutamate  (cytosol_0)
   Genes: RefSeq.717962.3.FP929038.CDS.2536311.2537267.rev or (fig|717962.3.peg.2403)

1051. S aminomethyldihydrolipoylprotein 6S tetrahydrofolate aminomethyltransferase ammonia forming
   Tetrahydrofolate + S Aminomethyldihydrolipoylprotein => NH3 + 5 10 Methylenetetrahydrofolate + Dihydrolipolprotein  (cytosol_0)
   Genes: fig|717962.3.peg.2816

1052. 5 10 Methylenetetrahydrofolate 3 methyl 2 oxobutanoate hydroxymethyltransferase
   H2O + 3 Methyl 2 oxobutanoate + 5 10 Methylenetetrahydrofolate <=> Tetrahydrofolate + 2 Dehydropantoate  (cytosol_0)
   Genes: fig|717962.3.peg.1410

1053. 5 6 7 8 tetrahydrofolate NADP oxidoreductase
   NADP + Tetrahydrofolate <=> NADPH + H + Dihydrofolate  (cytosol_0)
   Genes: RefSeq.717962.3.FP929038.CDS.2524904.2525425.rev or (fig|717962.3.peg.2392)

1054. Formate dihydrofolate ligase ADP forming
   ATP + Formate + Dihydrofolate <=> ADP + Phosphate + 10 Formyldihydrofolate  (cytosol_0)
   Genes: fig|717962.3.peg.1913

1055. dihydrofolate NADP oxidoreductase
   NADP + Dihydrofolate <=> NADPH + H + Folate  (cytosol_0)
   Genes: RefSeq.717962.3.FP929038.CDS.2524904.2525425.rev or (fig|717962.3.peg.2392)

1056. Tetrahydrofolate L glutamate gamma ligase ADP forming
   ATP + L Glutamate + Tetrahydrofolate => ADP + Phosphate + H + THF L glutamate  (cytosol_0)
   Genes: ((fig|717962.3.peg.1292) or (fig|717962.3.peg.1480)) and ((fig|717962.3.peg.1292) or (fig|717962.3.peg.1480))

1057. GramNegativeBiomass auto biomass
   35.5403 H2O + 40.1102 ATP + 0.00309647 NAD + 0.00309647 NADP + 0.00309647 CoA + 0.00309647 FAD + 0.00309647 Pyridoxal phosphate + 0.00309647 S Adenosyl L methionine + 0.219088 L Glutamate + 0.00309647 Heme + 0.00309647 Mn2 + 0.50987 Glycine + 0.00309647 Zn2 + 0.427934 L Alanine + 0.135407 GTP + 0.285438 L Lysine + 0.200831 L Aspartate + 0.00309647 GSH + 0.00309647 Sulfate + 0.246697 L Arginine + 0.0841036 CTP + 0.219088 L Glutamine + 0.179456 L Serine + 0.00309647 TPP + 0.00309647 Cu2 + 0.127801 L Methionine + 0.0908319 UTP + 0.00309647 Ca2 + 0.0472019 L Tryptophan + 0.154519 L Phenylalanine + 0.120677 L Tyrosine + 0.0761465 L Cysteine + 0.00309647 Tetrahydrofolate + 0.00309647 Cl + 0.375389 L Leucine + 0.0184476 dATP + 0.00309647 Putrescine + 0.0792636 L Histidine + 0.184355 L Proline + 0.200831 L Asparagine + 0.00309647 Co2 + 0.352233 L Valine + 0.211073 L Threonine + 0.00309647 Calomide + 0.00309647 10 Formyltetrahydrofolate + 0.00309647 K + 0.00309647 Riboflavin + 0.0135962 dGTP + 0.00309647 Mg + 0.00309647 Spermidine + 0.241799 L Isoleucine + 0.00309647 5 Methyltetrahydrofolate + 0.0135962 dCTP + 0.0184476 TTP + 0.00309647 Siroheme + 0.0250106 Bactoprenyl diphosphate + 0.00309647 Fe2 + 0.00309647 fe3 + 0.00309647 ACP + 0.00309647 2 Demethylmenaquinone 8 + 0.0250106 core oligosaccharide lipid A + 0.00309647 Menaquinone 8 + 0.010648 phosphatidylethanolamine dioctadecanoyl + 0.010648 Phosphatidylglycerol dioctadecanoyl + 0.00309647 Ubiquinone 8 + 0.0250106 Peptidoglycan polymer n subunits + 0.010648 Diisoheptadecanoylphosphatidylethanolamine + 0.010648 Dianteisoheptadecanoylphosphatidylethanolamine + 0.010648 Diisoheptadecanoylphosphatidylglycerol + 0.010648 Dianteisoheptadecanoylphosphatidylglycerol + 0.010648 Stearoylcardiolipin B subtilis + 0.010648 Isoheptadecanoylcardiolipin B subtilis + 0.010648 Anteisoheptadecanoylcardiolipin B subtilis + Protein biosynthesis + DNA replication + RNA transcription => 40 ADP + 39.9969 Phosphate + 0.484606 PPi + 40 H + 0.00309647 Dimethylbenzimidazole + 0.00309647 Cobinamide + Biomass + 0.00309647 apo ACP + 0.0250106 Peptidoglycan polymer n 1 subunits  (cytosol_0)

1058. Nicotinate nucleotide dimethylbenzimidazole phospho D ribosyltransferase
   Nicotinate ribonucleotide + Dimethylbenzimidazole <=> H + Niacin + alpha Ribazole 5 phosphate  (cytosol_0)
   Genes: RefSeq.717962.3.FP929038.CDS.1216725.1217909.fwd or (fig|717962.3.peg.1022)

1059. Nicotinate D ribonucleoside orthophosphate ribosyltransferase
   Phosphate + Nicotinate D ribonucleoside <=> H + Niacin + Ribose 1 phosphate  (cytosol_0)
   Genes: (fig|717962.3.peg.267) or RefSeq.717962.3.FP929038.CDS.84372.85091.fwd

1060. Nicotinate D ribonucleotide diphosphate phosphoribosyltransferase
   PPi + Nicotinate ribonucleotide <=> PRPP + Niacin  (cytosol_0)
   Genes: fig|717962.3.peg.384

1061. 1 5 phospho D ribosyl ATP diphosphate phospho alpha D ribosyl transferase
   ATP + PRPP => PPi + H + Phosphoribosyl ATP  (cytosol_0)
   Genes: (fig|717962.3.peg.1596) or (RefSeq.717962.3.FP929038.CDS.1823284.1823919.fwd and (RefSeq.717962.3.FP929038.CDS.1822005.1823255.fwd or (fig|717962.3.peg.1595)))

1062. Phosphoribosyl ATP pyrophosphohydrolase
   H2O + Phosphoribosyl ATP => PPi + 2 H + Phosphoribosyl AMP  (cytosol_0)
   Genes: unknown gene and (fig|717962.3.peg.1601)

1063. 1 5 phospho D ribosyl AMP 1 6 hydrolase
   H2O + Phosphoribosyl AMP <=> phosphoribosylformiminoaicar phosphate  (cytosol_0)
   Genes: unknown gene and (fig|717962.3.peg.1601)

1064. N 5 Phospho D ribosylformimino 5 amino 1 5 phospho D ribosyl 4 imidazolecarboxamide ketol isomerase
   H + phosphoribosylformiminoaicar phosphate <=> phosphoribulosylformimino AICAR phosphate  (cytosol_0)
   Genes: (fig|717962.3.peg.2186) or (fig|717962.3.peg.1600)

1065. R04558
   L Glutamine + phosphoribulosylformimino AICAR phosphate => L Glutamate + 2 H + D erythro imidazol glycerol phosphate + AICAR  (cytosol_0)
   Genes: (fig|717962.3.peg.1532) and (fig|717962.3.peg.1531)

1066. gamma glutamyltranspeptidase family protein
   L Glutamate + H + L 3 Cyanoalanine => H2O + CO2 + gamma Glutamyl 3 aminopropiononitrile  (cytosol_0)
   Genes: fig|717962.3.peg.902

1067. L Glutamate NADP oxidoreductase deaminating
   H2O + NADP + L Glutamate <=> NADPH + NH3 + 2 Oxoglutarate + H  (cytosol_0)
   Genes: fig|717962.3.peg.1824

1068. L Aspartate 2 oxoglutarate aminotransferase
   2 Oxoglutarate + L Aspartate <=> L Glutamate + Oxaloacetate  (cytosol_0)
   Genes: (fig|717962.3.peg.271) or (fig|717962.3.peg.3064) or (fig|717962.3.peg.976) or (fig|717962.3.peg.587)

1069. HydrogenobyrinateHydrogenobyrinate a c diamide
   H2O + 2 ATP + 2 L Glutamine + Hydrogenobyrinate <=> 2 ADP + PPi + 2 L Glutamate + H + Hydrogenobyrinate diamide  (cytosol_0)
   Genes: RefSeq_._717962_._3_._FP929038_._CDS_._1215331_._1216728_._fwd

1070. ATP L glutamate 1 phosphotransferase
   ATP + L Glutamate + H <=> ADP + L Glutamyl 1 phosphate  (cytosol_0)
   Genes: fig|717962.3.peg.1701

1071. glutathione gamma glutamylaminopeptidase
   H2O + GSH <=> L Glutamate + Cys Gly  (cytosol_0)
   Genes: fig|717962.3.peg.902

1072. cobyrinate L glutamine amido ligase ADP forming
   2 H2O + 2 ATP + 2 L Glutamine + Cobyrinate <=> 2 ADP + 2 Phosphate + 2 L Glutamate + 2 H + CobIIyrinate diamide  (cytosol_0)
   Genes: RefSeq.717962.3.FP929038.CDS.1215331.1216728.fwd or (fig|717962.3.peg.1285)

1073. L Valine 2 oxoglutarate aminotransferase
   2 Oxoglutarate + L Valine <=> L Glutamate + 3 Methyl 2 oxobutanoate  (cytosol_0)
   Genes: fig|717962.3.peg.2391

1074. L glutamate 1 carboxy lyase 4 aminobutanoate forming
   L Glutamate + H => CO2 + GABA  (cytosol_0)
   Genes: (fig|717962.3.peg.318) or RefSeq.717962.3.FP929038.CDS.321846.323303.fwd or (fig|717962.3.peg.126)

1075. 4 Guanidinobutanoate amidinohydrolase
   H2O + 4 Guanidinobutanoate <=> Urea + GABA  (cytosol_0)
   Genes: fig|717962.3.peg.385

1076. Biuret amidohydrolase
   H2O + H + Biuret <=> CO2 + NH3 + Urea  (cytosol_0)
   Genes: (fig|717962.3.peg.2404) or RefSeq.717962.3.FP929038.CDS.2537279.2537758.rev or (fig|717962.3.peg.2612)

1077. Urea amidohydrolase
   H2O + 2 H + Urea => CO2 + 2 NH3  (cytosol_0)
   Genes: RefSeq.717962.3.FP929038.CDS.327851.328726.fwd or (fig|717962.3.peg.131)

1078. L Arginine 4 aminobutanoate amidinotransferase
   L Arginine + GABA <=> Ornithine + 4 Guanidinobutanoate  (cytosol_0)
   Genes: fig|717962.3.peg.2654

1079. Carbamoyl phosphate L ornithine carbamoyltransferase
   Ornithine + Carbamoylphosphate => Phosphate + H + Citrulline  (cytosol_0)
   Genes: (fig|717962.3.peg.433) or (fig|717962.3.peg.2838) or RefSeq.717962.3.FP929038.CDS.3008696.3009679.fwd

1080. L Citrulline L aspartate ligase AMP forming
   ATP + L Aspartate + Citrulline <=> PPi + AMP + 2 H + L Argininosuccinate  (cytosol_0)
   Genes: (fig|717962.3.peg.2215) or RefSeq.717962.3.FP929038.CDS.2346631.2347863.fwd

1081. L Leucine 2 oxoglutarate aminotransferase
   2 Oxoglutarate + L Leucine <=> L Glutamate + 4MOP  (cytosol_0)
   Genes: fig|717962.3.peg.2391

1082. LL 2 6 diaminoheptanedioate 2 oxoglutarate aminotransferase
   2 Oxoglutarate + LL 2 6 Diaminopimelate <=> H2O + L Glutamate + H + tetrahydrodipicolinate  (cytosol_0)
   Genes: fig|717962.3.peg.475

1083. L Glutamate NADP oxidoreductase transaminating
   NADP + 2 L Glutamate <=> NADPH + 2 Oxoglutarate + L Glutamine + H  (cytosol_0)
   Genes: ((fig|717962.3.peg.3138) or (fig|717962.3.peg.438)) and (fig|717962.3.peg.3137)

1084. 3 Phosphoserine 2 oxoglutarate aminotransferase
   2 Oxoglutarate + phosphoserine <=> L Glutamate + 3 Phosphonooxypyruvate  (cytosol_0)
   Genes: (fig|717962.3.peg.3299) or RefSeq.717962.3.FP929038.CDS.3492340.3493425.fwd

1085. glutamate racemase
   L Glutamate <=> D Glutamate  (cytosol_0)
   Genes: (fig|717962.3.peg.516) or RefSeq.717962.3.FP929038.CDS.745141.746064.fwd

1086. D glutamate hydro lyase cyclizing 5 oxo D proline forming
   D Glutamate <=> H2O + 5 Oxo D proline  (cytosol_0)
   Genes: fig|717962.3.peg.1485

1087. UDP N acetylmuramoyl L alanine D glutamate ligaseADP forming
   ATP + D Glutamate + UDP N acetylmuramoyl L alanine => ADP + Phosphate + H + UDP N acetylmuramoyl L alanyl D glutamate  (cytosol_0)
   Genes: fig|717962.3.peg.2408

1088. UDP N acetylmuramoyl L alanyl D glutamate L lysine gamma ligase ADP forming
   ATP + L Lysine + UDP N acetylmuramoyl L alanyl D glutamate <=> ADP + Phosphate + H + UDP N acetylmuramoyl L alanyl D glutamyl L lysine  (cytosol_0)
   Genes: fig|717962.3.peg.1624

1089. UDP N acetylmuramoyl L alanyl D glutamate L meso 2 6 diaminoheptanedioate gamma ligase ADP forming
   ATP + meso 2 6 Diaminopimelate + UDP N acetylmuramoyl L alanyl D glutamate => ADP + Phosphate + H + UDP N acetylmuramoyl L alanyl D gamma glutamyl meso 2 6 diaminopimelate  (cytosol_0)
   Genes: (fig|717962.3.peg.1284) or (fig|717962.3.peg.1269)

1090. UDP N acetylmuramoyl L alanyl D glutamyl meso 2 6 diaminoheptanedioate D alanyl D alanine ligaseADP forming
   ATP + Ala + UDP N acetylmuramoyl L alanyl D gamma glutamyl meso 2 6 diaminopimelate => ADP + Phosphate + H + UDP N acetylmuramoyl L alanyl D glutamyl 6 carboxy L lysyl D alanyl D alanine  (cytosol_0)
   Genes: unknown gene

1091. UDP N acetylmuramoyl L alanyl gamma D glutamyl meso 2 6 diaminopimeloyl D alanyl D alanine undecaprenyl phosphate phospho N acetylmuramoyl pentapeptide transferase
   Undecaprenylphosphate + UDP N acetylmuramoyl L alanyl D glutamyl 6 carboxy L lysyl D alanyl D alanine <=> UMP + Undecaprenyl diphospho N acetylmuramoyl L alanyl D glutamyl meso 2 6 diaminopimeloyl D alanyl D alanine  (cytosol_0)
   Genes: (fig|717962.3.peg.955) or RefSeq.717962.3.FP929038.CDS.1150590.1151552.fwd

1092. UDPMurAcoyl L Ala D gamma Glu L Lys D Ala D Ala undecaprenyl phosphate phospho N acetylmuramoyl pentapeptide transferase
   Undecaprenylphosphate + UDPMurAcoyl L Ala D gamma Glu L Lys D Ala D Ala <=> UMP + MurAcoyl L Ala D gamma Glu L Lys D Ala D Ala diphospho undecaprenol  (cytosol_0)
   Genes: (fig|717962.3.peg.955) or RefSeq.717962.3.FP929038.CDS.1150590.1151552.fwd

1093. Uridine 5 monophosphate phosphohydrolase
   H2O + UMP => Phosphate + Uridine  (cytosol_0)
   Genes: fig|717962.3.peg.3060

1094. Uridine phosphate alpha D ribosyltransferase
   Phosphate + Uridine <=> Uracil + Ribose 1 phosphate  (cytosol_0)
   Genes: RefSeq.717962.3.FP929038.CDS.2727592.2728365.fwd or (fig|717962.3.peg.2580)

1095. 5 6 Dihydrouracil NAD oxidoreductase
   NAD + Hydrouracil <=> NADH + H + Uracil  (cytosol_0)
   Genes: (fig|717962.3.peg.1772) or RefSeq.717962.3.FP929038.CDS.1998443.1999540.fwd

1096. uracil hydro lyase adding D ribose 5 phosphatepseudouridine 5 phosphate forming
   Uracil + ribose 5 phosphate => H2O + Pseudouridine 5 phosphate  (cytosol_0)
   Genes: (((fig|717962.3.peg.1435) or (fig|717962.3.peg.1210)) and (RefSeq.717962.3.FP929038.CDS.3056634.3057554.fwd or (fig|717962.3.peg.2884))) or unknown genes and ((fig|717962.3.peg.1590) or RefSeq.717962.3.FP929038.CDS.1816939.1817691.fwd) and ((fig|717962.3.peg.1659) or (fig|717962.3.peg.68)) and unknown gene and (fig|717962.3.peg.1593))

1097. UMP diphosphate phospho alpha D ribosyltransferase
   Uracil + PRPP => PPi + H + UMP  (cytosol_0)
   Genes: ((fig|717962.3.peg.979) or RefSeq.717962.3.FP929038.CDS.1175569.1176207.rev) and unknown gene

1098. UDP galactose undecaprenyl phosphate galactose phosphotransferase
   UDP galactose + Undecaprenylphosphate <=> UMP + alpha D Galactosyl diphosphoundecaprenol  (cytosol_0)
   Genes: (fig|717962.3.peg.212) or (fig|717962.3.peg.242)

1099. teichuronic acid n45 unlinked GalNAc GlcA repeated
   45 UDPglucuronate + 45 UDP N acetyl D galactosamine <=> 45 UDP + 45 UMP + teichuronic acid GlcAGalNac 45 repeating unit  (cytosol_0)
   Genes: unknown genes and (fig|717962.3.peg.246)

1100. GTP uridine 5 phosphotransferase
   GTP + Uridine <=> GDP + H + UMP  (cytosol_0)
   Genes: (fig|717962.3.peg.1508) or RefSeq.717962.3.FP929038.CDS.1735490.1737151.fwd

1101. ATP UMP phosphotransferase
   ATP + H + UMP <=> ADP + UDP  (cytosol_0)
   Genes: RefSeq.717962.3.FP929038.CDS.3037187.3037549.fwd or (RefSeq.717962.3.FP929038.CDS.1430057.1430701.rev or (fig|717962.3.peg.1223)) or ((fig|717962.3.peg.2247) or RefSeq.717962.3.FP929038.CDS.2152570.2153103.fwd or (fig|717962.3.peg.319) or RefSeq.717962.3.FP929038.CDS.2378982.2379623.rev or RefSeq.717962.3.FP929038.CDS.537233.537817.fwd or (fig|717962.3.peg.1990))

1102. ATP uridine 5 phosphotransferase
   ATP + Uridine <=> ADP + H + UMP  (cytosol_0)
   Genes: (fig|717962.3.peg.1508) or RefSeq.717962.3.FP929038.CDS.1735490.1737151.fwd

1103. ITP uridine 5 phosphotransferase
   ITP + Uridine <=> H + IDP + UMP  (cytosol_0)
   Genes: (fig|717962.3.peg.1508) or RefSeq.717962.3.FP929038.CDS.1735490.1737151.fwd

1104. ITP cytidine 5 phosphotransferase
   ITP + Cytidine <=> CMP + H + IDP  (cytosol_0)
   Genes: (fig|717962.3.peg.1898) or (fig|717962.3.peg.1681) or (fig|717962.3.peg.2831) or (fig|717962.3.peg.1110) or RefSeq.717962.3.FP929038.CDS.2048442.2049026.fwd or (fig|717962.3.peg.1155) or RefSeq.717962.3.FP929038.CDS.1309840.1310463.fwd or RefSeq.717962.3.FP929038.CDS.1364938.1365567.fwd or RefSeq.717962.3.FP929038.CDS.1907012.1907677.fwd